3-deoxy-D-manno-octulosonate biosynthesis in Rhizobium giardinii

Class: Carbohydrate biosynthesis. Proteins placed by automatic annotation (unreviewed entries).

Sub-pathway: 3-deoxy-D-manno-octulosonate from D-ribulose 5-phosphate
Step 2 of 3: 3-deoxy-8-phosphooctulonate synthase (EC 2.5.1.55). Genes: kdsA (GGD55_004811, A0A7W8UEV5)
  D-arabinose 5-phosphate + phosphoenolpyruvate + H2O = 3-deoxy-alpha-D-manno-2-octulosonate-8-phosphate + phosphate [RHEA:14053]
